One subsystem of Gut microbiome atlas model msp_0894, a genome-scale metabolic model of unclassified Prevotella (metagenomic species pangenome msp_0894): 21 reactions.
The model file names no subsystems; reactions are grouped by the subsystem or pathway that their identifiers have in BiGG, VMH, KEGG or MetaCyc, so a group may be only a fragment of its pathway.

- H2O + CELB -> 2 beta-D-Glucose in the cytosol. beta-D-Glucoside glucohydrolase (EC 3.2.1.21), no gene assigned.
- H2O + CELB -> 2 D-Glucose in the cytosol. 1,4-beta-D-Glucan glucohydrolase (EC 3.2.1.74, 3.2.1.21), no gene assigned.
- Phosphate + H+ + CELB <-> D-Glucose + Glucose-1-phosphate in the cytosol. Cellobiose:orthophosphate alpha-D-glucosyltransferase (EC 2.4.1.20), no gene assigned.
- Phosphate + H+ + TRHL <-> D-Glucose + beta-D-Glucose 1-phosphate in the cytosol. alpha,alpha-Trehalose:orthophosphate beta-D-glucosyltransferase (EC 2.4.1.64), no gene assigned.
- Maltose + Amylotriose <-> D-Glucose + Maltotetraose in the cytosol. Amylomaltase (maltotriose) (EC 2.4.1.25), no gene assigned.
- Maltose + Maltotetraose <-> D-Glucose + Maltopentaose in the cytosol. Amylomaltase (maltotetraose) (EC 2.4.1.25), no gene assigned.
- Maltose + Maltopentaose <-> D-Glucose + Maltohexaose in the cytosol. Amylomaltase (maltopentaose) (EC 2.4.1.25), no gene assigned.
- beta-D-Glucose 1-phosphate <-> beta-D-Glucose 6-phosphate in the cytosol. beta-D-Glucose 1-phosphate 1,6-phosphomutase (EC 5.4.2.6), no gene assigned.
- ATP + Glucose-1-phosphate <-> PPi + ADPglucose in the cytosol. ATP:alpha-D-glucose-1-phosphate adenyltransferase (EC 2.7.7.27), no gene assigned.
- CTP + Glucose-1-phosphate <-> PPi + CDP-glucose in the cytosol. CTP:D-glucose-1-phosphate cytidylyltransferase (EC 2.7.7.33), no gene assigned.
- Phosphate + H+ + Starch <-> Glucose-1-phosphate + Amylose in the cytosol. 1,4-alpha-D-Glucan:orthophosphate alpha-D-glucosyltransferase (EC 2.4.1.1), no gene assigned.
- H+ + UDPglucuronate <-> CO2 + UDP-xylose in the cytosol. UDP-D-glucuronate carboxy-lyase (EC 4.1.1.35), no gene assigned.
- UDPglucuronate <-> UDPgalacturonate in the cytosol. UDPglucuronate 4-epimerase (EC 5.1.3.6), no gene assigned.
- H+ + Sucrose + Protein N-pros-phosphohistidine -> 6-Phosphosucrose + Protein histidine in the cytosol. Protein-N(pai)-phosphohistidine:sugar N(pai)-phosphotransferase (EC 2.7.1.69), no gene assigned.
- H2O + Starch -> D-Glucose + Amylose in the cytosol. Dextrin 6-alpha-D-glucanohydrolase (EC 3.2.1.33), no gene assigned.
- H2O + Cyclomaltodextrin -> Maltodextrin in the cytosol. Cyclomaltodextrin dextrin-hydrolase (decyclizing) (EC 3.2.1.54), no gene assigned.
- H2O + D-Glucoside -> D-Glucose + ROH in the cytosol. D-Glucoside glucohydrolase (EC 3.2.1.21), no gene assigned.
- Starch -> 4 D-Glucose + Maltose in the cytosol. 1,4-alpha-D-Glucan maltohydrolase (EC 3.2.1.2), no gene assigned.
- H2O + Maltose -> 2 D-Glucose in the cytosol. alpha-D-Glucoside glucohydrolase (EC 3.2.1.20), no gene assigned.
- Maltose <-> TRHL in the cytosol. Maltose alpha-D-glucosylmutase (EC 5.4.99.16), no gene assigned.
- H2O + TRHL -> 2 D-Glucose in the cytosol. alpha,alpha-Trehalose glucohydrolase (EC 3.2.1.28), no gene assigned.

Subsystem: Starch and sucrose metabolism